Organism: Paracoccidioides brasiliensis. Proteins placed by automatic annotation (unreviewed entries).

Sub-pathway: 2-hydroxy-3-oxobutyl phosphate from D-ribulose 5-phosphate
Step 1 of 1: 3,4-dihydroxy-2-butanone-4-phosphate synthase (EC 4.1.99.12). Genes: PADG_04833 (C1GB32)
  D-ribulose 5-phosphate = (2S)-2-hydroxy-3-oxobutyl phosphate + formate + H(+) [RHEA:18457]

Sub-pathway: riboflavin from 2-hydroxy-3-oxobutyl phosphate and 5-amino-6-(D-ribitylamino)uracil
Step 1 of 2: 6,7-dimethyl-8-ribityllumazine synthase (EC 2.5.1.78). Genes: PADG_03983 (C1G9P7)
  (2S)-2-hydroxy-3-oxobutyl phosphate + 5-amino-6-(D-ribitylamino)uracil = 6,7-dimethyl-8-(1-D-ribityl)lumazine + phosphate + 2 H2O + H(+) [RHEA:26152]

Pathway: riboflavin biosynthesis (cofactor biosynthesis) in Paracoccidioides brasiliensis.
